pyruvate fermentation to (S)-lactate

Organism: Saccharum spontaneum
Source: WildsugarcaneCyc enzyme list, placed on PMN pathways by enzyme name (computationally predicted pathway/genome database)

Reaction steps:
1. pyruvate + NADH + H+ <=> (S)-lactate + NAD+ (EC 1.1.1.27; L-LACTATE-DEHYDROGENASE-RXN)
   enzyme: L-lactate dehydrogenase, encoded by SSPON.04G0020890-2T, SSPON.04G0020890-3C, SSPON.04G0020890-4P, SSPON.04G0020900-1T, SSPON.04G0020900-2C, SSPON.04G0020890-1A, SSPON.04G0020890-1T, SSPON.04G0020900-1A, SSPON.04G0020900-1P, SSPON.04G0020890-2B, SSPON.04G0020890-2P, SSPON.04G0020890-3P
   enzyme: lactate dehydrogenase, encoded by SSPON.02G0026610-1A, SSPON.02G0026610-2B, SSPON.02G0026610-3C, SSPON.02G0058480-1D

Genes (16): SSPON.04G0020890-2T, SSPON.04G0020890-3C, SSPON.04G0020890-4P, SSPON.04G0020900-1T, SSPON.04G0020900-2C, SSPON.02G0026610-1A, SSPON.02G0026610-2B, SSPON.02G0026610-3C, SSPON.04G0020890-1A, SSPON.04G0020890-1T, SSPON.04G0020900-1A, SSPON.04G0020900-1P, SSPON.04G0020890-2B, SSPON.04G0020890-2P, SSPON.04G0020890-3P, SSPON.02G0058480-1D

Identifier: PWY-5481
Synonyms: pyruvic acid fermentation to L-lactic acid
Pathway class: Pyruvate Fermentation to Lactate
Evidence in the reference record: computational

Summary (from the reference record of this pathway):
Pyruvate, the final product of glycolysis, is often converted to lactate in the absence of oxygen. The reaction helps the organism alleviate excess of reducing power in the form of NADH. The enzyme catalyzing this reaction, lactate dehydrogenase, is found in most organisms, including both prokaryotes and eukaryotes. Although there is evidence for protein with similarity to lactate dehydrogenase in Arabidopsis, the biochemical activity and biological importance of this enzyme has not been characterized in this species. But, there is evidence that lactose dehydrogenase transcripts are up-regulated in other plant species, such as tomato, under anoxic conditions. An accompanying rise in lactate dehydrogenase activity occurs under these conditions [PMID 9426593]. pyruvate, the final product of glycolysis, is often converted to lactate in the absence of oxygen. The reaction helps the organism alleviate excess of reducing power in the form of NADH. The enzyme catalyzing this reaction, lactate dehydrogenase, is found in most organisms, including both prokaryotes and eukaryotes.
